Amino acids and related molecules in Oceanococcus atlanticus 22II S10r2
Subsystem of EMBL GEMs Oceanococcus atlanticus 22II S10r2, a genome-scale metabolic model of Oceanococcus atlanticus 22II S10r2. It holds 7 reactions and 5 genes.
The model file names no subsystems; reactions are grouped by the subsystem or pathway that their identifiers have in BiGG, VMH, KEGG or MetaCyc, so a group may be only a fragment of its pathway.

1. Dihydroxy acid dehydratase  2 3 dihydroxy 3 methylpentanoate (DHAD3)
   (R)-2,3-Dihydroxy-3-methylpentanoate => H2O + R 2 Oxo 3 methylpentanoate  (cytosol)

2. Isoleucine dehydrogenase (ILEDHr), EC 1.4.1.20, 1.4.1.9
   H2O + L-Isoleucine + NAD+ <=> H+ + NADH + Ammonium + R 2 Oxo 3 methylpentanoate  (cytosol)
   Genes: WP_083561020.1

3. Histidinol phosphate transaminase (HSTPTr), EC 2.6.1.9
   L-Glutamate + 3-(Imidazol-4-yl)-2-oxopropyl phosphate => 2-Oxoglutarate + H+ + L-Histidinol phosphate  (cytosol)
   Genes: WP_083558937.1

4. Ornithine carbamoyltransferase (OCBT_1), EC 2.1.3.3
   Carbamoyl phosphate + L Ornithine <=> L-Citrulline + H+ + Phosphate  (cytosol)
   Genes: WP_083559111.1

5. Phosphoribosyl AMP cyclohydrolase (PRAMPC_1), EC 3.5.4.19
   H+ + H2O + 1-(5-Phosphoribosyl)-AMP => 1-(5-Phosphoribosyl)-5-[(5-phosphoribosylamino)methylideneamino]imidazole-4-carboxamide  (cytosol)
   Genes: WP_083560452.1

6. L methionine R oxide reductase  trdrd (METSR_R1)
   Reduced thioredoxin + L methionine R oxide => H2O + L-Methionine + Oxidized thioredoxin  (cytosol)
   Genes: WP_083562602.1

7. L methionine R oxide  H2O2 (METSR_R2)
   Hydrogen peroxide + L-Methionine => H2O + L methionine R oxide  (cytosol)
   Genes: WP_083562602.1

Genes: WP_083558937.1, WP_083561020.1, WP_083562602.1, WP_083559111.1, WP_083560452.1